UMP biosynthesis via salvage pathway in Dysosmobacter welbionis

Class: Pyrimidine metabolism. Proteins placed by automatic annotation (unreviewed entries).

Sub-pathway: UMP from uridine
Step 1 of 1: uridine/cytidine kinase (EC 2.7.1.48). Genes: udk (EIO64_15905, A0A4D7ALS2)
  cytidine + ATP = CMP + ADP + H(+) [RHEA:24674]
  uridine + ATP = UMP + ADP + H(+) [RHEA:16825]

Sub-pathway: uracil from uridine (phosphorylase route)
Step 1 of 1: uridine phosphorylase (EC 2.4.2.3); pyrimidine-nucleoside phosphorylase (EC 2.4.2.2). Genes: udp (EIO64_12740, A0A4D7AW56)
  uridine + phosphate = alpha-D-ribose 1-phosphate + uracil [RHEA:24388]

Sub-pathway: UMP from uracil
Step 1 of 1: uracil phosphoribosyltransferase (EC 2.4.2.9). Genes: upp (EIO64_16745, A0A4D7B2J9)
  UMP + diphosphate = 5-phospho-alpha-D-ribose 1-diphosphate + uracil [RHEA:13017]
